One subsystem of Path2Models BMID000000141130, a genome-scale metabolic model of Leuconostoc sp. (strain C2): 15 reactions and 25 genes.
The model assigns no subsystems; reactions are grouped by the KEGG pathway of their KEGG reaction, so a group may be only a fragment of its pathway. Arrows are two-way because the pipeline did not curate directions.

reaction | equation | compartment | EC | gene rule | PMID
D-fructose-1,6-bisphosphate D-glyceraldehyde-3-phosphate-lyase (glycerone-phosphate-forming) | D-fructofuranose 1,6-bisphosphate(4-) <-> D-glyceraldehyde 3-phosphate + glycerone phosphate | intracellular | 4.1.2.13 | LGMK_09110 or MetaCyc_GHM6_1884_MONOMER | -
D-glyceraldehyde-3-phosphate aldose-ketose-isomerase | glycerone phosphate <-> D-glyceraldehyde 3-phosphate | intracellular | 5.3.1.1 | LGMK_05360 or MetaCyc_GHM6_1082_MONOMER | -
D-Fructose 1-phosphate D-glyceraldehyde-3-phosphate-lyase | D-glyceraldehyde + glycerone phosphate <-> D-fructofuranose 1-phosphate(2-) | intracellular | 4.1.2.13 | LGMK_09110 or MetaCyc_GHM6_1884_MONOMER | -
Protein-N(pai)-phosphohistidine:sugar N(pai)-phosphotransferase | 2 H(+) + Protein histidine + D-fructofuranose 1-phosphate(2-) <-> beta-D-fructofuranose + Protein N(pi)-phospho-L-histidine | intracellular | 2.7.1.69 | LGMK_03620 | -
Protein-N(pai)-phosphohistidine:sugar N(pai)-phosphotransferase | 2 H(+) + D-mannopyranose 6-phosphate(2-) + Protein histidine <-> D-mannopyranose + Protein N(pi)-phospho-L-histidine | intracellular | 2.7.1.69 | LGMK_01875 or LGMK_01880 or LGMK_01885 or LGMK_01890 or LGMK_02455 or LGMK_02460 or LGMK_04815 or LGMK_04820 or LGMK_04825 | -
ATP:D-mannose 6-phosphotransferase | H(+) + D-mannopyranose 6-phosphate(2-) + ADP <-> D-mannopyranose + ATP | intracellular | 2.7.1.1, 2.7.1.7 | LGMK_01875 or LGMK_01880 or LGMK_01885 or LGMK_01890 or LGMK_02455 or LGMK_02460 or LGMK_04815 or LGMK_04820 or LGMK_04825 | -
ATP:D-fructose 6-phosphotransferase | H(+) + ADP + beta-D-fructofuranose 6-phosphate(2-) <-> beta-D-fructofuranose + ATP | intracellular | 2.7.1.1, 2.7.1.4 | LGMK_03080 or LGMK_06655 or MetaCyc_GHM6_618_MONOMER or MetaCyc_GHM6_1377_MONOMER | -
ATP:D-fructose 1-phosphotransferase | H(+) + ADP + D-fructofuranose 1-phosphate(2-) <-> beta-D-fructofuranose + ATP | intracellular | 2.7.1.3 | LGMK_03620 | -
ATP:D-fructose-1-phosphate 6-phosphotransferase | H(+) + D-fructofuranose 1,6-bisphosphate(4-) + ADP <-> ATP + D-fructofuranose 1-phosphate(2-) | intracellular | 2.7.1.56 | LGMK_03625 or MetaCyc_GHM6_727_MONOMER | -
R03234 | H(+) + NADPH + L-sorbose 1-phosphate <-> D-glucitol 6-phosphate + NADP(+) | intracellular | 1.1.1.- | LGMK_01965 | -
D-Fructose-1,6-bisphosphate 1-phosphohydrolase | H2O + D-fructofuranose 1,6-bisphosphate(4-) <-> beta-D-fructofuranose 6-phosphate(2-) + phosphate | intracellular | 3.1.3.11 | MetaCyc_GHM6_804_MONOMER | -
D-mannose-6-phosphate aldose-ketose-isomerase | beta-D-fructofuranose 6-phosphate(2-) <-> D-mannopyranose 6-phosphate(2-) | intracellular | 5.3.1.8 | LGMK_04830 or MetaCyc_GHM6_974_MONOMER | -
D-mannose 6-phosphate 1,6-phosphomutase | alpha-D-mannose 1-phosphate(2-) <-> D-mannopyranose 6-phosphate(2-) | intracellular | 5.4.2.8 | MetaCyc_GHM6_811_MONOMER | -
ATP:D-fructose-6-phosphate 1-phosphotransferase | H(+) + D-fructofuranose 1,6-bisphosphate(4-) + ADP <-> ATP + beta-D-fructofuranose 6-phosphate(2-) | intracellular | 2.7.1.11 | MetaCyc_GHM6_727_MONOMER | -
GTP:alpha-D-mannose-1-phosphate guanylyltransferase | H(+) + GTP + alpha-D-mannose 1-phosphate(2-) <-> diphosphate(3-) + GDP-alpha-D-mannose | intracellular | 2.7.7.13 | - | -

Subsystem: Fructose and mannose metabolism